Organism: Trochodendron aralioides
Source: MapMan bin assignment (PLAZA 5.0)

Hydroxyproline-rich glycoprotein activities (84):
TAR260G0005, TAR333G0004, TAR362G0242, TAR362G1258, TAR365G0559, TAR365G0676, TAR365G0864, TAR369G0032, TAR369G0088, TAR369G0318, TAR369G0353, TAR369G0387, TAR369G0730, TAR369G0731, TAR369G0903, TAR369G0953, TAR369G0969, TAR374G0276, TAR374G0858, TAR374G1052, TAR374G1176, TAR374G1363, TAR375G0128, TAR376G0535, TAR376G0677,
TAR381G0073, TAR381G0274, TAR381G0712, TAR383G0145, TAR383G0390, TAR383G0915, TAR622G0354, TAR622G0472, TAR622G0871, TAR622G1289, TAR622G1290, TAR623G0371, TAR623G0881, TAR623G1166, TAR623G1680, TAR624G0047, TAR624G0883, TAR624G0977, TAR624G1411, TAR625G0646, TAR625G1107, TAR626G0042, TAR626G0230, TAR626G1851, TAR626G1876,
TAR627G0349, TAR627G0500, TAR627G1029, TAR628G0337, TAR628G0706, TAR628G0745, TAR628G0779, TAR628G1198, TAR628G1546, TAR629G0463, TAR629G1271, TAR629G1571, TAR629G2455, TAR629G3083, TAR633G0260, TAR633G0401, TAR633G0452, TAR633G0728, TAR633G0877, TAR633G1504, TAR633G1632, TAR633G2264, TAR633G2704, TAR633G2725, TAR633G2778,
TAR636G0399, TAR636G1141, TAR636G1943, TAR636G1990, TAR636G2569, TAR636G2677, TAR636G2768, TAR636G3248, TAR636G3306

Expansin activities (32):
TAR099G0001, TAR315G0002, TAR365G0671, TAR369G0363, TAR369G0423, TAR369G0991, TAR374G0808, TAR374G1015, TAR375G0631, TAR376G0791, TAR381G0093, TAR622G0021, TAR622G0283, TAR622G0478, TAR622G1356, TAR623G0294, TAR623G0456, TAR623G1176, TAR623G1615, TAR624G0187, TAR626G1681, TAR628G0997, TAR628G1145, TAR629G0655, TAR629G0730,
TAR629G1947, TAR629G3350, TAR633G0815, TAR633G2411, TAR636G0573, TAR636G1947, TAR636G3440

MapMan bin: Cell wall organisation > cell wall proteins
Identifier: 21.4
Parent bin: Cell wall organisation
Child terms with annotated genes: Cell wall organisation > cell wall proteins > hydroxyproline-rich glycoprotein activities (84); Cell wall organisation > cell wall proteins > expansin activities (32)
